FMN biosynthesis in Faecalibacterium hattorii

Class: Cofactor biosynthesis. Proteins placed by automatic annotation (unreviewed entries).

Sub-pathway: FMN from riboflavin (ATP route)
Step 1 of 1: riboflavin kinase (EC 2.7.1.26); FAD synthase (EC 2.7.7.2). Genes: ribF (C4N23_12350, A0A329U621)
  riboflavin + ATP = FMN + ADP + H(+) [RHEA:14357]
  FMN + ATP + H(+) = FAD + diphosphate [RHEA:17237]
